Target: Trim46
Organism: Rattus norvegicus (translated from human by orthology)
Identifier: A0A0G2JXN2
Protein name: Tripartite motif-containing protein 46

Regulation collected from pathway and interaction resources:
Binding partners, no direction known: A6HWM1 [HPRD, SPIKE; PMID 16169070]